MapMan bin: Lipid metabolism > fatty acid metabolism > acetyl-CoA generation > plastidial pyruvate dehydrogenase complex > dihydrolipoamide dehydrogenase component E3
Species: Marchantia polymorpha
Database: MapMan bin assignment (MapMan store resource 538)
Identifier: 5.1.2.2.3
Parent bin: Lipid metabolism > fatty acid metabolism > acetyl-CoA generation > plastidial pyruvate dehydrogenase complex

Genes assigned to this bin (1):
- mapoly0086s0041
